AGORA2 Clostridium disporicum 2789STDY5608827: Peptide metabolism
Organism: Clostridium disporicum 2789STDY5608827
18 reactions and 6 genes.

reaction | equation | compartment | EC | gene rule | PMID
Hydrolysis of L-alanyl-L-aspartate | L-alanyl-L-aspartate + H2O <=> L-alanine + L-aspartate | cytosol | 3.4.11.23 | (ARA36_RS11185 or ARA36_RS12310) or ARA36_RS01530 or ARA36_RS14615 or ARA36_RS14790 or ARA36_RS16500 | -
Hydrolysis of L-alanyl-L-glutamine | L-alanyl-L-glutamine + H2O <=> L-alanine + L-glutamine | cytosol | 3.4.11.23 | (ARA36_RS12310 or ARA36_RS11185) or ARA36_RS01530 or ARA36_RS14615 or ARA36_RS14790 or ARA36_RS16500 | -
Hydrolysis of L-alanyl-L-glutamate | L-alanyl-L-glutamate + H2O <=> L-alanine + L-glutamate | cytosol | 3.4.11.23 | (ARA36_RS12310 or ARA36_RS11185) or ARA36_RS01530 or ARA36_RS14615 or ARA36_RS14790 or ARA36_RS16500 | -
Hydrolysis of L-alanylglycine | L-alanylglycine + H2O <=> L-alanine + Glycine | cytosol | 3.4.11.23 | (ARA36_RS11185 or ARA36_RS12310) or ARA36_RS01530 or ARA36_RS14615 or ARA36_RS14790 or ARA36_RS16500 | -
Hydrolysis of L-alanyl-L-histidine | L-alanyl-L-histidine + H2O <=> L-alanine + L-histidine | cytosol | 3.4.11.23 | (ARA36_RS12310 or ARA36_RS11185) or ARA36_RS01530 or ARA36_RS14615 or ARA36_RS14790 or ARA36_RS16500 | -
Hydrolysis of L-alanyl-L-leucine | L-alanyl-L-leucine + H2O <=> L-alanine + L-leucine | cytosol | 3.4.11.23 | (ARA36_RS12310 or ARA36_RS11185) or ARA36_RS01530 or ARA36_RS14615 or ARA36_RS14790 or ARA36_RS16500 | -
Hydrolysis of L-alanyl-L-threonine | L-alanyl-L-threonine + H2O <=> L-alanine + L-threonine | cytosol | 3.4.11.23 | (ARA36_RS12310 or ARA36_RS11185) or ARA36_RS01530 or ARA36_RS14615 or ARA36_RS14790 or ARA36_RS16500 | -
Hydrolysis of L-methionyl-L-alanine | H2O + L-methionyl-L-alanine <=> L-alanine + L-methionine | cytosol | 3.4.11.23 | (ARA36_RS12310 or ARA36_RS11185) or ARA36_RS01530 or ARA36_RS14615 or ARA36_RS14790 or ARA36_RS16500 | -
Hydrolysis of Glycyl-L-methionine | Glycyl-L-methionine + H2O <=> Glycine + L-methionine | cytosol | 3.4.11.23 | (ARA36_RS11185 or ARA36_RS12310) or ARA36_RS01530 or ARA36_RS14615 or ARA36_RS14790 or ARA36_RS16500 | -
Hydrolysis of Glycyl-L-asparagine | Glycyl-L-asparagine + H2O <=> L-asparagine + Glycine | cytosol | 3.4.11.23 | (ARA36_RS12310 or ARA36_RS11185) or ARA36_RS01530 or ARA36_RS14615 or ARA36_RS14790 or ARA36_RS16500 | -
Hydrolysis of Glycyl-L-aspartate | Glycyl-L-aspartate + H2O <=> L-aspartate + Glycine | cytosol | 3.4.11.23 | (ARA36_RS12310 or ARA36_RS11185) or ARA36_RS01530 or ARA36_RS14615 or ARA36_RS14790 or ARA36_RS16500 | -
Hydrolysis of Glycyl-L-glutamine | Glycyl-L-glutamine + H2O <=> L-glutamine + Glycine | cytosol | 3.4.11.23 | (ARA36_RS11185 or ARA36_RS12310) or ARA36_RS01530 or ARA36_RS14615 or ARA36_RS14790 or ARA36_RS16500 | -
Hydrolysis of Glycyl-L-glutamate | Glycyl-L-glutamate + H2O <=> L-glutamate + Glycine | cytosol | 3.4.11.23 | (ARA36_RS12310 or ARA36_RS11185) or ARA36_RS01530 or ARA36_RS14615 or ARA36_RS14790 or ARA36_RS16500 | -
Hydrolysis of Glycylleucine | Glycylleucine + H2O <=> Glycine + L-leucine | cytosol | 3.4.11.2 | (ARA36_RS12310 or ARA36_RS11185) or ARA36_RS01530 or ARA36_RS14615 or ARA36_RS14790 or ARA36_RS16500 | -
Hydrolysis of Glycylphenylalanine | Glycylphenylalanine + H2O <=> Glycine + L-phenylalanine | cytosol | 3.4.11.2 | (ARA36_RS12310 or ARA36_RS11185) or ARA36_RS01530 or ARA36_RS14615 or ARA36_RS14790 or ARA36_RS16500 | -
Hydrolysis of Prolylglycine | Glycylproline + H2O <=> Glycine + L-proline | cytosol | 3.4.13.18 | (ARA36_RS11185 or ARA36_RS12310) or ARA36_RS01530 or ARA36_RS14615 or ARA36_RS14790 or ARA36_RS16500 | -
Hydrolysis of Glycyl-L-tyrosine | Glycyl-L-tyrosine + H2O <=> Glycine + L-tyrosine | cytosol | 3.4.11.23 | (ARA36_RS12310 or ARA36_RS11185) or ARA36_RS01530 or ARA36_RS14615 or ARA36_RS14790 or ARA36_RS16500 | -
Gly-Cys aminopeptidase | Gly-Cys + H2O => L-cysteine + Glycine | cytosol | - | (ARA36_RS12310 or ARA36_RS11185) or ARA36_RS01530 or ARA36_RS14615 or ARA36_RS14790 or ARA36_RS16500 | -